DNA damage response > DNA repair polymerase activities
Physcomitrium patens, MapMan bin assignment (MapMan store resource 542)

Identifier: 14.2
Parent bin: DNA damage response
Child terms with annotated genes: DNA damage response > DNA repair polymerase activities > DNA polymerase eta (POLH) (2); DNA damage response > DNA repair polymerase activities > DNA polymerase theta (TEB) (2); DNA damage response > DNA repair polymerase activities > DNA polymerase lambda (POLL) (1); DNA damage response > DNA repair polymerase activities > DNA polymerase (REV1) (1); DNA damage response > DNA repair polymerase activities > DNA polymerase zeta heterodimer (3)

DNA damage response > DNA repair polymerase activities > DNA polymerase eta (POLH) (2):
pp3c8_17250v3.1, pp3c14_23660v3.1

DNA damage response > DNA repair polymerase activities > DNA polymerase theta (TEB) (2):
- pp3c5_12930v3.1
- pp3c1_24760v3.1

DNA damage response > DNA repair polymerase activities > DNA polymerase lambda (POLL) (1):
pp3c15_19010v3.1

DNA damage response > DNA repair polymerase activities > DNA polymerase (REV1) (1):
- pp3c22_4740v3.1

DNA damage response > DNA repair polymerase activities > DNA polymerase zeta heterodimer (3):
- pp3c4_6840v3.1
- pp3c2_33440v3.1
- pp3c4_6830v3.1
